Molybdopterin biosynthesis in Candidatus Thioglobus autotrophicus

Genome GCF_001293165.1 (Gammaproteobacteria); 8 of 12 orthologous groups present.

- MoaA, GTP 3',8-cyclase MoaA (COG2896; EC 4.1.99.22): SP60_RS06820 (WP_053951911.1, 331 aa)
  GTP + AH2 + S-adenosyl-L-methionine = (8S)-3',8-cyclo-7,8-dihydroguanosine 5'-triphosphate + 5'-deoxyadenosine + L-methionine + A + H(+)
- MoaC, Molybdenum cofactor biosynthesis enzyme MoaC (COG0315; EC 4.6.1.17): SP60_RS06825 (WP_053951912.1, 168 aa)
  (8S)-3',8-cyclo-7,8-dihydroguanosine 5'-triphosphate = cyclic pyranopterin phosphate + diphosphate
- MoaE, Molybdopterin synthase catalytic subunit MoaE (COG0314; EC 2.8.1.12): SP60_RS06845 (WP_053951916.1, 150 aa)
  2 [molybdopterin-synthase sulfur-carrier protein]-C-terminal-Gly-aminoethanethioate + cyclic pyranopterin phosphate + H2O = molybdopterin + 2 [molybdopterin-synthase sulfur-carrier protein]-C-terminal Gly-Gly + 2 H(+)
- MoaD, Molybdopterin synthase sulfur carrier subunit MoaD (COG1977; EC 2.8.1.12): SP60_RS06815 (WP_053951910.1, 78 aa)
  2 [molybdopterin-synthase sulfur-carrier protein]-C-terminal-Gly-aminoethanethioate + cyclic pyranopterin phosphate + H2O = molybdopterin + 2 [molybdopterin-synthase sulfur-carrier protein]-C-terminal Gly-Gly + 2 H(+)
- MobA, Molybdopterin-guanine dinucleotide biosynthesis protein A (COG0746; EC 2.7.7.77): SP60_RS06835 (WP_053951914.1, 193 aa)
  Mo-molybdopterin + GTP + H(+) = Mo-molybdopterin guanine dinucleotide + diphosphate
- ThiF, Molybdopterin biosynthesis adenylyltransferase (COG0476; EC 2.7.7.80): SP60_RS07225 (WP_053951984.1, 254 aa)
  [molybdopterin-synthase sulfur-carrier protein]-C-terminal Gly-Gly + ATP + H(+) = [molybdopterin-synthase sulfur-carrier protein]-C-terminal Gly-Gly-AMP + diphosphate
- MoeA, Molybdopterin Mo-transferase (COG0303; EC 2.10.1.1): SP60_RS06830 (WP_053951913.1, 421 aa)
  adenylyl-molybdopterin + molybdate = Mo-molybdopterin + AMP + H(+)
- MoaB, Molybdopterin adenylyltransferase MoaB/MogA (COG0521; EC 2.7.7.75): SP60_RS06775 (WP_053951903.1, 175 aa)
  molybdopterin + ATP + H(+) = adenylyl-molybdopterin + diphosphate
Not found in this genome: ModA (COG0725), ModB (COG4149), ModC (COG4148), MobB (COG1763)
